Nub1
Organism: Mus musculus (translated from human by orthology)
Identifier: P54729
Protein name: NEDD8 ultimate buster 1

Regulation collected from pathway and interaction resources:
- Mdm2 (E3 ubiquitin-protein ligase Mdm2) activates Nub1 [SIGNOR; PMID 28099510]
- E2f4 (Transcription factor E2F4) regulates transcription of Nub1 [HTRIdb; PMID 17531812]
- Ubiquitination at Lys160 by Mdm2 [SIGNOR; PMID 28099510]
- Binding partners, no direction known: Aipl1 [BioGRID, HINT, HPRD, Lit-BM-17; PMID 15180275, 22347407, 12374762, 15081406]; Nedd8 [HINT, HPRD, Lit-BM-17, SPIKE; PMID 11259415, 11585840, 12816948, 16877356, 17549501, 20101219, 34642328, 16503656]; Psmd4 [HINT, HPRD, Lit-BM-17; PMID 11585840, 16171779, 22434192]; Sncaip [BioGRID, HINT, Lit-BM-17; PMID 16877356, 17549501]; Terf1 [IntAct, Lit-BM-17; PMID 27214791]; Ubd [HINT, HPRD, Lit-BM-17; PMID 14757770, 16707496, 22434192, 33961781]; Vcp [HINT, LMPID; PMID 24019527, 24100225]